A KEGG organism pathway
Organism: Streptococcus equinus (Prokaryotes > Bacteria > Bacilli > Streptococcus)
The steps and any description are KEGG's general ones. This genome's genes are matched to them by orthology.
Only part of this genome's gene assignments is listed here.

## Reactions
* Ascorbate => L-Ascorbate 6-phosphate. Protein N(pi)-phospho-L-histidine + Ascorbate <=> Protein histidine + L-Ascorbate 6-phosphate (R07671, EC 2.7.1.194). Catalysed by ascorbate PTS system EIIB component: A6J79_09245; ascorbate PTS system EIIC component: A6J79_09240.

This pathway is Ascorbate and aldarate metabolism - Streptococcus equinus.
KEGG pathway seqi00053
Class: Metabolism > Carbohydrate metabolism
